choline biosynthesis III

Organism: Humulus lupulus
Source: HopCyc enzyme list, placed on PMN pathways by enzyme name (computationally predicted pathway/genome database)

Identifier: PWY-3561
Pathway class: Choline Biosynthesis
Part of: superpathway of choline biosynthesis
Evidence in the reference record: computational

Summary (from the reference record of this pathway):
General information: Choline is a fundamental metabolite in plants because of its contribution to the synthesis of the membrane phospholipid phosphatidylcholine, which accounts for 40 to 60% of lipids in non-plastid plant membranes [PMID 12215503]. Choline is also a precursor for the formation of glycine betaine (glycine betaine biosynthesis III (plants)) in certain plants such as spinach, where this osmoprotectant is accumulated and confers also tolerance to salinity, drought, and other environmental stresses. In addition choline has been recognized as an essential nutrient for humans [PMID 11481443]. The choline biosynthetic pathway enables plants to decouple choline synthesis from lipid metabolism (Kennedy pathway - diacylglycerol and triacylglycerol biosynthesis) and provides them with the metabolic flexibility to adapt to environmental conditions where large and variable amounts of choline are beneficial for survival [PMID 11461929]. Pathway information: The first step in choline biosynthesis is the direct decarboxylation of serine to ethanolamine [PMID 11461929], which is catalyzed by a serine decarboxylase unique to plants [PMID 14634155]. Ethanolamine is widely recognized as the entrance compound to choline biosynthesis. The pathway variant displayed (nucleotide pathway) represents the biosynthetic route as found in diverse plant families. The synthesis of choline from ethanolamine may take place at three parallel pathways, where three consecutive N-methylation steps are carried out either on free-bases, phospho-bases [PMID 10799484], phosphatidyl-bases [PMID 11481443] or a mixture of the latter. The synthesis of intermediates on both the phospho-base and phosphatidyl-base level includes the nucleotide pathway via CDP-phosphoaminoalcohol and the methylation pathway. However, it has been pointed out that the synthesis of phosphatidylethanolamine and phosphatidylcholine is characterized by a high degree of interaction and furcation on the various levels of arising intermediates. Consequently, it has been assumed that the reactions embedded in the nucleotide and methylation pathways may be two characteristics of one overall phosphoaminoalcohol pathway for the formation of phosphatidylcholine in plants. The release of choline from the different pathway levels is also species-specific. Phosphocholine can either be directly dephosphorylated to release choline as observed in spinach [PMID 12232019] or incorporated into phosphatidylcholine with the subsequent release of choline, as in tobacco [PMID 10806254]. The latter reaction has been shown to be specifically catalyzed by phospholipase D (phospholipases) in castor bean [PMID 8051126]. Although a well-defined physiological role of phospholipase D (PLD) still await further research, progress has been made to assign some members of the heterogeneous family of PLD's to distinct cellular functions. The remaining enzymes involved in this pathway, phosphoaminoalcohol cytidylyltransferase and CDP-aminoalcohol phosphotransferase, cover a broader spectrum of substrates. This may be beneficial to process the heterogeneous mixture of possible substrates but it also indicates that the pathway flux is probably controlled more upstream.

Reactions in order:
1. H+ + phosphocholine + CTP => CDP-choline + diphosphate (EC 2.7.7.15; 2.7.7.15-RXN)
   enzyme: CTP:phosphocholine cytidylyltransferase, encoded by 005627F.G9
2. a 1,2-diacyl-sn-glycerol + CDP-choline => a phosphatidylcholine + CMP + H+ (EC 2.7.8.2; RXN-5781)
   enzyme: diacylglycerol cholinephosphotransferase, encoded by 006408F.G6, 005314F.G10, 005823F.G4, 007120F.G6
3. a phosphatidylcholine + H2O => a phosphatidate + choline + H+ (EC 3.1.4.4; PHOSCHOL-RXN)
   enzyme: phosphatidylcholine cholineesterase, encoded by 000418F.G11, 003858F.G8, 003733F.G4, 007756F.G2, 000628F.G40, 003247F.G29, 003888F.G4, 001402F.G6, 006786F.G10, 003247F.G28, 004474F.G9, 000133F.G13, 000194F.G1, 002134F.G12, 000133F.G12, 004920F.G9, 001291F.G15, 004934F.G18, 001176F.G32, 001899F.G13

Genes (25): 005627F.G9, 006408F.G6, 005314F.G10, 005823F.G4, 007120F.G6, 000418F.G11, 003858F.G8, 003733F.G4, 007756F.G2, 000628F.G40, 003247F.G29, 003888F.G4, 001402F.G6, 006786F.G10, 003247F.G28, 004474F.G9, 000133F.G13, 000194F.G1, 002134F.G12, 000133F.G12, 004920F.G9, 001291F.G15, 004934F.G18, 001176F.G32, 001899F.G13
